O-Antigen nucleotide sugar biosynthesis - Cellulomonas shaoxiangyii
KEGG pathway celz00541
Organism: Cellulomonas shaoxiangyii (Prokaryotes > Bacteria > Actinomycetota > Cellulomonas)
The steps and any description are KEGG's general ones. This genome's genes are matched to them by orthology.
Class: Metabolism > Glycan biosynthesis and metabolism

CDP-Abe biosynthesis, Glc-1P => CDP-Abe (module M01030, partly present)
Step 1: D-Glucose 1-phosphate <=> CDP-glucose. CTP + D-Glucose 1-phosphate <=> Diphosphate + CDP-glucose (R00956, EC 2.7.7.33). Catalysed by glucose-1-phosphate cytidylyltransferase: rfbF (E5225_05785).
Step 2: CDP-glucose => CDP-4-dehydro-6-deoxy-D-glucose. CDP-glucose <=> CDP-4-dehydro-6-deoxy-D-glucose + H2O (R02426, EC 4.2.1.45). Catalysed by CDP-glucose 4,6-dehydratase: rfbG (E5225_05760).
Step 3: CDP-4-dehydro-6-deoxy-D-glucose => CDP-4-dehydro-3,6-dideoxy-D-glucose. CDP-4-dehydro-3,6-dideoxy-D-glucose + NAD+ + H2O <=> CDP-4-dehydro-6-deoxy-D-glucose + NADH + H+ (R03391, EC 1.17.1.1). Catalysed by CDP-4-dehydro-6-deoxyglucose reductase, E1: rfbH (E5225_05755). Alternatively: CDP-4-dehydro-3,6-dideoxy-D-glucose + NADP+ + H2O <=> CDP-4-dehydro-6-deoxy-D-glucose + NADPH + H+ (R03392, EC 1.17.1.1). Catalysed by CDP-4-dehydro-6-deoxyglucose reductase, E1: rfbH.
Step 4: CDP-4-dehydro-3,6-dideoxy-D-glucose => CDP-abequose. Reaction R08711. No gene is listed for this step.

dTDP-L-Rha biosynthesis, Glc-1P => dTDP-L-Rha (module M00793, partly present)
Step 1: D-Glucose 1-phosphate => dTDP-glucose. dTTP + D-Glucose 1-phosphate <=> Diphosphate + dTDP-glucose (R02328, EC 2.7.7.24). Catalysed by glucose-1-phosphate thymidylyltransferase: rfbA (E5225_05855).
Step 2: dTDP-glucose => dTDP-4-oxo-6-deoxy-D-glucose. dTDP-glucose <=> dTDP-4-oxo-6-deoxy-D-glucose + H2O (R06513, EC 4.2.1.46). Catalysed by dTDP-glucose 4,6-dehydratase: E5225_09310, rfbB (E5225_05720).
Step 3: dTDP-4-oxo-6-deoxy-D-glucose <=> dTDP-4-dehydro-beta-L-rhamnose (R06514, EC 5.1.3.13). Catalysed by dTDP-4-dehydrorhamnose 3,5-epimerase: rfbC (E5225_05745), E5225_05780.
Step 4: dTDP-4-dehydro-beta-L-rhamnose => dTDP-L-rhamnose. Reaction R02777. No gene is listed for this step.

Further reactions
  UDP-glucose => UDP-glucuronate. UDP-glucose + H2O + 2 NAD+ <=> UDP-glucuronate + 2 NADH + 2 H+ (R00286, EC 1.1.1.22). Catalysed by UDPglucose 6-dehydrogenase: E5225_01380, E5225_01395, E5225_14055, E5225_14200.
  D-Mannose 1-phosphate <=> GDP-mannose. GTP + D-Mannose 1-phosphate <=> Diphosphate + GDP-mannose (R00885, EC 2.7.7.13). Catalysed by mannose-1-phosphate guanylyltransferase: E5225_12955.
  D-Glucose 1-phosphate <=> UDP-glucose. UTP + D-Glucose 1-phosphate <=> Diphosphate + UDP-glucose (R00289, EC 2.7.7.9). Catalysed by UTP--glucose-1-phosphate uridylyltransferase: E5225_08345.
  N-Acetyl-alpha-D-glucosamine 1-phosphate => UDP-N-acetyl-alpha-D-glucosamine. UTP + N-Acetyl-alpha-D-glucosamine 1-phosphate <=> Diphosphate + UDP-N-acetyl-alpha-D-glucosamine (R00416, EC 2.7.7.23). Catalysed by bifunctional UDP-N-acetylglucosamine pyrophosphorylase / glucosamine-1-phosphate N-acetyltransferase: glmU (E5225_13660).

Other genes on the map
  galE (E5225_02930): UDP-glucose 4-epimerase GalE [K01784; EC 5.1.3.2]
  E5225_05550: NAD-dependent epimerase/dehydratase family protein [K01784; EC 5.1.3.2]
  E5225_05730: NAD-dependent epimerase/dehydratase family protein [K01784; EC 5.1.3.2]
  manA (E5225_05860): mannose-6-phosphate isomerase, class I [K01809; EC 5.3.1.8]
  E5225_05905: phosphomannomutase/phosphoglucomutase [K01840; EC 5.4.2.8]
  E5225_12895: phospho-sugar mutase [K01840; EC 5.4.2.8]
